# Monobactam biosynthesis - Leptotrichia hofstadii
KEGG pathway lhf00261
Organism: Leptotrichia hofstadii (Prokaryotes > Bacteria > Fusobacteriota > Leptotrichia)
Genes are placed on KEGG's reference pathway by orthology. The organism may not use every step.
Only part of this genome's gene assignments is listed here.
Class: Metabolism > Biosynthesis of other secondary metabolites

Monobactams are beta-lactam antibiotics containing a monocyclic beta-lactam nucleus, which is structurally different from penicillin and cephalosporin core structures with another fused ring. This diagram shows biosynthesis of nocardicin A, a naturally occurring monobactam, via the pentapeptide formed by condensation of L-4-hydroxyphenylglycine (L-pHPG), L-arginine and L-serine. Other naturally occurring monobactams are also shown but the biosynthetic pathway is not yet fully characterized. Sulfazecin and other 3-aminomonobactamic acid derivatives are derived from serine or threonine, and tabtoxinine-beta-lactam is a phytotoxin. Aztreonam, a synthetic monobactam originally isolated as SQ 26,180 from Chromobacterium violaceum, is the first clinically used monobactam.

Reactions:
* L-Aspartate => 4-Phospho-L-aspartate. ATP + L-Aspartate <=> ADP + 4-Phospho-L-aspartate (R00480, EC 2.7.2.4). Catalysed by aspartate kinase: JCM16775_1118, JCM16775_1456.
* Sulfate => Adenylyl sulfate. ATP + Sulfate <=> Diphosphate + Adenylyl sulfate (R00529, EC 2.7.7.4). Catalysed by sulfate adenylyltransferase subunit 1: JCM16775_2041; sulfate adenylyltransferase subunit 2: JCM16775_2042.
* Pyruvate + L-Aspartate 4-semialdehyde => (2S,4S)-4-Hydroxy-2,3,4,5-tetrahydrodipicolinate. L-Aspartate 4-semialdehyde + Pyruvate <=> (2S,4S)-4-Hydroxy-2,3,4,5-tetrahydrodipicolinate + H2O (R10147, EC 4.3.3.7). Catalysed by 4-hydroxy-tetrahydrodipicolinate synthase: JCM16775_1122.
* (2S,4S)-4-Hydroxy-2,3,4,5-tetrahydrodipicolinate => 2,3,4,5-Tetrahydrodipicolinate. 2,3,4,5-Tetrahydrodipicolinate + NAD+ + H2O <=> (2S,4S)-4-Hydroxy-2,3,4,5-tetrahydrodipicolinate + NADH + H+ (R04198, EC 1.17.1.8). Catalysed by 4-hydroxy-tetrahydrodipicolinate reductase: JCM16775_1884.
* (2S,4S)-4-Hydroxy-2,3,4,5-tetrahydrodipicolinate => 2,3,4,5-Tetrahydrodipicolinate. 2,3,4,5-Tetrahydrodipicolinate + NADP+ + H2O <=> (2S,4S)-4-Hydroxy-2,3,4,5-tetrahydrodipicolinate + NADPH + H+ (R04199, EC 1.17.1.8). Catalysed by 4-hydroxy-tetrahydrodipicolinate reductase: JCM16775_1884.

Other genes on the map:
* JCM16775_1828: aspartate-semialdehyde dehydrogenase [K00133; EC 1.2.1.11]
